Organism: Rattus norvegicus (translated from human by orthology)
Evidence: text mining, prediction, high-throughput screens or automatic expansion of pathway diagrams; not curated as such by hand

Text-mined or predicted regulation:
Transcription factors without a cited paper, each regulates transcription of [this gene product]: A0A8I5ZMQ8, Esr1, Foxa1, Gata3, Hnf4a, Prdm14, Tfap2c [PAZAR, DoRothEA confidence D]; A6HL66 [ReMap, DoRothEA confidence D]

Target: A6ITH4
Identifier: A6ITH4